A KEGG organism pathway
Organism: Nocardioides aquaticus (Prokaryotes > Bacteria > Actinomycetota > Nocardioides)
Projected from a reference pathway through KEGG orthologs, so not all of it need apply to this organism.

## Reactions
- L-Tyrosine <=> 3-(4-Hydroxyphenyl)pyruvate. L-Tyrosine + 2-Oxoglutarate <=> 3-(4-Hydroxyphenyl)pyruvate + L-Glutamate (R00734, EC 2.6.1.1, 2.6.1.9). Catalysed by aspartate aminotransferase: ENKNEFLB_04081; histidinol-phosphate aminotransferase: hisC (ENKNEFLB_03185), pat_3 (ENKNEFLB_04314).
- 3-(4-Hydroxyphenyl)pyruvate => Homogentisate. 3-(4-Hydroxyphenyl)pyruvate + Oxygen <=> Homogentisate + CO2 (R02521, EC 1.13.11.27). Catalysed by 4-hydroxyphenylpyruvate dioxygenase: hpd_2 (ENKNEFLB_03494).
- Homogentisate => 4-Maleylacetoacetate. Homogentisate + Oxygen <=> 4-Maleylacetoacetate (R02519, EC 1.13.11.5). Catalysed by homogentisate 1,2-dioxygenase: hmgA (ENKNEFLB_04097).
- Maleylpyruvate <=> 3-Fumarylpyruvate (R03868, EC 5.2.1.4). Catalysed by maleylpyruvate isomerase: ENKNEFLB_02514.
- Succinate semialdehyde => Succinate. Succinate semialdehyde + NAD+ + H2O <=> Succinate + NADH + H+ (R00713, EC 1.2.1.16). Catalysed by succinate-semialdehyde dehydrogenase / glutarate-semialdehyde dehydrogenase: gabD2 (ENKNEFLB_01138), sad_2 (ENKNEFLB_04380), sad_1 (ENKNEFLB_00518).
- Succinate semialdehyde => Succinate. Succinate semialdehyde + NADP+ + H2O <=> Succinate + NADPH + H+ (R00714, EC 1.2.1.16, 1.2.1.79). Catalysed by succinate-semialdehyde dehydrogenase / glutarate-semialdehyde dehydrogenase: gabD2, sad_2, sad_1.
- 3,4-Dihydroxyphenylethyleneglycol <=> 3,4-Dihydroxymandelaldehyde. 3,4-Dihydroxyphenylethyleneglycol + NAD+ <=> 3,4-Dihydroxymandelaldehyde + NADH + H+ (R04880, EC 1.1.1.1). Catalysed by alcohol dehydrogenase: ENKNEFLB_00287; alcohol dehydrogenase, propanol-preferring: ENKNEFLB_02205.

The pathway described above: Tyrosine metabolism - Nocardioides aquaticus
KEGG pathway naqu00350
Class: Metabolism > Amino acid metabolism
